# Protein modification > glycosylation > O-linked glycosylation > hydroxyproline O-linked glycosylation > hydroxyproline-O-galactosyltransferase (HPGT)

Organism: Brassica napus
Source: MapMan bin assignment (PLAZA 5.0)

Genes assigned to this bin (8):
A01p06180, A02p11130, C09p43190, A10p10850, C02p18450, C01p06810, C08p38710, A09p55710

Identifier: 18.1.2.1.2
Parent bin: Protein modification > glycosylation > O-linked glycosylation > hydroxyproline O-linked glycosylation
